ADP-L-glycero-beta-D-manno-heptose biosynthesis in Pandoraea captiosa

Class: Nucleotide-sugar biosynthesis. Proteins placed by automatic annotation (unreviewed entries).

Sub-pathway: ADP-L-glycero-beta-D-manno-heptose from D-glycero-beta-D-manno-heptose 7-phosphate
Step 4 of 4: ADP-glyceromanno-heptose 6-epimerase (EC 5.1.3.20). Genes: hldD (PCA31118_03286, A0A5E5A7I1)
  ADP-D-glycero-beta-D-manno-heptose = ADP-L-glycero-beta-D-manno-heptose [RHEA:17577]
